Cellular respiration > tricarboxylic acid cycle > 2-oxoglutarate dehydrogenase complex > dihydrolipoamide dehydrogenase component E3
Digitaria exilis, MapMan bin assignment (PLAZA 5.0)

Identifier: 2.3.4.3
Parent bin: Cellular respiration > tricarboxylic acid cycle > 2-oxoglutarate dehydrogenase complex

Genes assigned to this bin (4):
- Dexi5A01G0014940
- Dexi5B01G0015100
- DexiUA01G0008520
- DexiUA01G0026490
